# Pinene, camphor and geraniol degradation - Deferribacter desulfuricans
KEGG pathway ddf00907
Organism: Deferribacter desulfuricans (Prokaryotes > Bacteria > Deferribacterota > Deferribacter)
Derived from the reference map by orthology, which does not show that the pathway is active here.
Class: Metabolism > Metabolism of terpenoids and polyketides

Reactions
* 7-Methyl-3-oxo-6-octenoyl-CoA => 5-Methylhex-4-enoyl-CoA. 7-Methyl-3-oxo-6-octenoyl-CoA + CoA <=> 5-Methylhex-4-enoyl-CoA + Acetyl-CoA (R08091, EC 2.3.1.16). Catalysed by acetyl-CoA acyltransferase: DEFDS_1466.
* 5-Methyl-3-oxo-4-hexenoyl-CoA => 3-Methylcrotonyl-CoA. 5-Methyl-3-oxo-4-hexenoyl-CoA + CoA <=> 3-Methylcrotonyl-CoA + Acetyl-CoA (R08095, EC 2.3.1.16). Catalysed by acetyl-CoA acyltransferase: DEFDS_1466.
